CHRNB1: predicted functional interactions
Reactome functional interaction network. Organism: Homo sapiens.

- CHRNB1 has a predicted functional interaction (classifier score) with CHRNA1 (0.93), CHRND (0.92), CHRNE (0.91), CHRNG (0.90).